Hexose metabolism in Streptomyces scabichelini

Class: Carbohydrate metabolism. Proteins placed by automatic annotation (unreviewed entries).

Member: aldose 1-epimerase (EC 5.1.3.3). Genes: G5C60_19955 (A0A6G4V6U3)
  alpha-D-glucose = beta-D-glucose [RHEA:10264]
